# evm.TU.supercontig_3.509 targets

Organism: Carica papaya
Source: PlantRegMap
Method: promoter scan with the factor's binding motif, no further support

Genes with the motif in their promoter (216):
evm.TU.supercontig_107.1, evm.TU.supercontig_9.3, evm.TU.supercontig_2226.1, evm.TU.supercontig_202.1, evm.TU.supercontig_125.22, evm.TU.supercontig_139.20, evm.TU.supercontig_277.10, evm.TU.supercontig_7.18, evm.TU.contig_41437, evm.TU.supercontig_104.36, evm.TU.supercontig_65.107, evm.TU.supercontig_139.63, evm.TU.supercontig_48.12, evm.TU.supercontig_48.13, evm.TU.supercontig_11.150, evm.TU.supercontig_2.309, evm.TU.contig_36927, evm.TU.supercontig_29.131, evm.TU.contig_43902, evm.TU.supercontig_64.39, evm.TU.supercontig_34.137, evm.TU.supercontig_41.55, evm.TU.supercontig_11.7, evm.TU.supercontig_53.127, evm.TU.contig_40033,
evm.TU.supercontig_99.47, evm.TU.supercontig_250.9, evm.TU.supercontig_95.40, evm.TU.supercontig_17.65, evm.TU.supercontig_18.53, evm.TU.supercontig_90.42, evm.TU.supercontig_89.18, evm.TU.contig_35461, evm.TU.supercontig_70.68, evm.TU.supercontig_5.43, evm.TU.supercontig_110.23, evm.TU.supercontig_66.25, evm.TU.supercontig_71.33, evm.TU.supercontig_3.304, evm.TU.supercontig_2.65, evm.TU.supercontig_20.225, evm.TU.supercontig_234.6, evm.TU.supercontig_103.7, evm.TU.supercontig_12.16, evm.TU.contig_39085, evm.TU.supercontig_157.32, evm.TU.supercontig_26.261, evm.TU.supercontig_31.96, evm.TU.supercontig_807.4, evm.TU.supercontig_91.51,
evm.TU.supercontig_107.2, evm.TU.supercontig_19.52, evm.TU.supercontig_108.19, evm.TU.supercontig_3.156, evm.TU.supercontig_79.14, evm.TU.supercontig_71.32, evm.TU.supercontig_1.120, evm.TU.contig_28755, evm.TU.supercontig_6.218, evm.TU.supercontig_1802.2, evm.TU.supercontig_129.6, evm.TU.supercontig_5.295, evm.TU.supercontig_91.61, evm.TU.contig_40876, evm.TU.supercontig_70.69, evm.TU.supercontig_36.150, evm.TU.supercontig_85.86, evm.TU.supercontig_46.95, evm.TU.contig_36567, evm.TU.supercontig_11.127, evm.TU.supercontig_171.11, evm.TU.supercontig_11.149, evm.TU.supercontig_141.5, evm.TU.supercontig_62.114, evm.TU.supercontig_31.102,
evm.TU.supercontig_58.21, evm.TU.supercontig_223.21, evm.TU.supercontig_736.3, evm.TU.contig_33086, evm.TU.supercontig_130.51, evm.TU.supercontig_126.49, evm.TU.supercontig_12.45, evm.TU.supercontig_97.52, evm.TU.supercontig_2754.1, evm.TU.supercontig_4.126, evm.TU.supercontig_9.172, evm.TU.supercontig_85.78, evm.TU.supercontig_46.74, evm.TU.supercontig_123.15, evm.TU.supercontig_139.4, evm.TU.supercontig_34.211, evm.TU.supercontig_61.55, evm.TU.supercontig_112.96, evm.TU.supercontig_213.13, gevm.TU.contig_33360.2, evm.TU.supercontig_65.66, evm.TU.supercontig_12.204, evm.TU.contig_34989, evm.TU.contig_37165, evm.TU.supercontig_5.242,
evm.TU.supercontig_3.514, evm.TU.supercontig_96.33, evm.TU.supercontig_40.45, evm.TU.supercontig_92.93, evm.TU.supercontig_21.65, evm.TU.supercontig_8.177, evm.TU.supercontig_373.11, evm.TU.supercontig_31.104, evm.TU.supercontig_9.13, evm.TU.supercontig_87.111, evm.TU.supercontig_300.4, evm.TU.supercontig_7.145, evm.TU.supercontig_79.8, evm.TU.supercontig_6.385, evm.TU.supercontig_373.2, evm.TU.supercontig_86.41, evm.TU.supercontig_30.16, evm.TU.supercontig_5.270, evm.TU.supercontig_373.4, evm.TU.supercontig_18.254, evm.TU.supercontig_148.26, evm.TU.supercontig_55.145, evm.TU.supercontig_76.61, evm.TU.supercontig_10.252, evm.TU.supercontig_13.45,
evm.TU.supercontig_27.198, evm.TU.supercontig_48.216, gevm.TU.contig_33096.2, evm.TU.supercontig_98.26, evm.TU.contig_39404, evm.TU.supercontig_148.27, evm.TU.supercontig_37.112, evm.TU.supercontig_3.366, evm.TU.supercontig_248.3, evm.TU.supercontig_42.168, evm.TU.supercontig_99.62, evm.TU.supercontig_363.1, evm.TU.supercontig_49.152, evm.TU.supercontig_64.105, evm.TU.supercontig_19.121, evm.TU.contig_31520, evm.TU.supercontig_42.10, evm.TU.supercontig_128.34, evm.TU.supercontig_21.172, evm.TU.supercontig_48.213, evm.TU.supercontig_84.26, evm.TU.supercontig_3.254, evm.TU.supercontig_26.250, evm.TU.supercontig_142.50, evm.TU.supercontig_1427.1,
evm.TU.supercontig_736.1, evm.TU.supercontig_26.71, evm.TU.supercontig_20.221, evm.TU.supercontig_55.177, evm.TU.supercontig_64.2, evm.TU.supercontig_26.130, evm.TU.supercontig_161.4, evm.TU.supercontig_83.45, evm.TU.supercontig_160.12, evm.TU.supercontig_101.49, evm.TU.supercontig_98.4, evm.TU.supercontig_131.36, evm.TU.supercontig_222.18, evm.TU.supercontig_64.122, evm.TU.supercontig_79.15, evm.TU.supercontig_8.29, evm.TU.supercontig_116.27, evm.TU.supercontig_2911.1, evm.TU.supercontig_43.86, evm.TU.supercontig_118.21, evm.TU.supercontig_46.5, evm.TU.supercontig_34.98, evm.TU.supercontig_91.48, evm.TU.contig_40325, evm.TU.supercontig_21.86,
evm.TU.supercontig_74.76, evm.TU.supercontig_8.133, evm.TU.supercontig_53.2, evm.TU.supercontig_37.28, evm.TU.supercontig_19.119, evm.TU.contig_45316, gevm.TU.contig_32101.2, evm.TU.supercontig_31.56, evm.TU.supercontig_104.37, evm.TU.supercontig_198.32, evm.TU.supercontig_6.289, evm.TU.supercontig_3.443, evm.TU.supercontig_55.68, evm.TU.supercontig_10.56, evm.TU.supercontig_51.100, evm.TU.supercontig_173.12, evm.TU.supercontig_2.346, evm.TU.supercontig_148.3, evm.TU.supercontig_20.9, evm.TU.supercontig_1973.2, evm.TU.supercontig_89.32, evm.TU.supercontig_63.4, evm.TU.supercontig_977.3, evm.TU.supercontig_280.3, evm.TU.contig_32646,
evm.TU.supercontig_109.34, evm.TU.supercontig_44.52, evm.TU.contig_30763, evm.TU.supercontig_8.28, evm.TU.supercontig_38.19, evm.TU.supercontig_43.153, evm.TU.supercontig_12.198, evm.TU.supercontig_209.2, evm.TU.supercontig_8.134, evm.TU.supercontig_3.467, evm.TU.supercontig_5.88, evm.TU.supercontig_114.23, evm.TU.supercontig_19.87, evm.TU.supercontig_52.128, evm.TU.supercontig_2945.1, evm.TU.supercontig_166.7
